A KEGG organism pathway
Organism: Paraglaciecola psychrophila (Prokaryotes > Bacteria > other Gammaproteobacteria > Paraglaciecola)
The steps and any description are KEGG's general ones. This genome's genes are matched to them by orthology.

## Genes
C427_3670: flagellar hook-basal body complex subunit FliE [K02408]
C427_3669: flagellar M-ring protein FliF [K02409]
C427_3668: flagellar motor switch protein FliG [K02410]
C427_3667: flagellar assembly protein FliH/type III secretion system HrpE [K02411]
C427_3666: flagellar protein export ATPase FliI [K02412; EC 7.4.2.8]
C427_3665: flagellar export protein FliJ [K02413]
C427_3664: flagellar hook-length control protein-like protein [K02414]
C427_0101: flagellar basal body-associated protein FliL-like protein [K02415]
C427_3663: flagellar basal body-associated protein FliL [K02415]
fliM (C427_3662): flagellar motor switch protein FliM [K02416]
fliN (C427_3661): flagellar motor switch protein [K02417]
C427_3660: flagellar biosynthetic protein FliO [K02418]
fliP (C427_3659): flagellar biosynthesis protein FliP [K02419]
C427_3658: flagellar biosynthetic protein FliQ [K02420]
C427_3657: flagellar biosynthetic protein FliR [K02421]
C427_3655: flagellar biosynthesis protein FlhA [K02400]
C427_3656: flagellar biosynthetic protein FlhB [K02401]
C427_3718: hypothetical protein [K02386]
C427_3715: flagellar basal-body rod protein FlgB [K02387]
C427_3714: flagellar basal-body rod protein FlgC [K02388]
C427_3713: flagellar hook capping protein [K02389]
C427_3712: flagellar hook-basal body protein [K02390]
C427_3711: flagellar basal-body rod protein FlgF [K02391]
flgG (C427_3710): flagellar basal body rod protein FlgG [K02392]
C427_3709: flagellar L-ring protein [K02393]
flgI (C427_3708): flagellar basal body P-ring protein [K02394]
C427_3707: flagellar rod assembly protein/muramidase FlgJ [K02395]
C427_3706: flagellar hook-associated protein FlgK [K02396]
C427_3705: flagellar hook-associated protein 3 [K02397]
C427_3721: hypothetical protein [K09860]
C427_4525: Sel1 domain-containing protein repeat-containing protein [K21217]
C427_3759: OmpA/MotB domain-containing protein [K21218]
C427_3674: flagellin domain-containing protein [K02406]
C427_3698: flagellin-like protein [K02406]
C427_3700: flagellin-like protein [K02406]
C427_3702: flagellin-like protein [K02406]
C427_3703: flagellin-like protein [K02406]
C427_3696: flagellar hook-associated 2-like protein [K02407]
fliS (C427_3695): flagellar protein FliS [K02422]
C427_3865: flagellar motor protein PomA [K02556]
C427_3864: OmpA/MotB domain-containing protein [K02557]
C427_3719: negative regulator of flagellin synthesis FlgM [K02398]
C427_3720: FlgN family protein [K02399]
C427_1002: RNA polymerase sigma-70 subunit RpoD [K03086]
C427_3673: Fis family sigma-54 specific transcriptional regulator [K10941]
C427_5091: RNA polymerase sigma-54 subunit RpoN [K03092]
C427_3671: two component, sigma54 specific, transcriptional regulator, Fis family [K10943]
C427_3652: RNA polymerase sigma 28 subunit FliA/WhiG [K02405]

Name of this pathway: Flagellar assembly - Paraglaciecola psychrophila
KEGG pathway gps02040
Class: Cellular Processes > Cell motility
